Vitamin B12 metabolism in Gardnerella vaginalis JCP7672
Subsystem of AGORA2 Gardnerella vaginalis JCP7672, a genome-scale metabolic model of Gardnerella vaginalis JCP7672, version 2.01. It holds 9 reactions.
Reactions are grouped by the subsystem they have in other AGORA2 strains.

- ATP + Cobinamide + proton <-> Adenosyl cobinamide + triphosphate(5-) in the cytoplasm. Cobinamide adenyltransferase (EC 2.5.1.17), no gene assigned. MetaNetX MNXR81868.
- Adenosyl cobinamide + ATP -> Adenosyl cobinamide phosphate + ADP + proton in the cytoplasm. Adenosyl cobinamide kinase (EC 2.7.1.156), no gene assigned. MetaNetX MNXR81559.
- Adenosyl cobinamide phosphate + GTP + proton -> Adenosine-GDP-cobinamide + Diphosphate in the cytoplasm. Adenosyl cobinamide phosphate guanyltransferase (EC 2.7.1.156), no gene assigned. MetaNetX MNXR356.
- Adenosine-GDP-cobinamide + N1-(alpha-D-ribosyl)-5,6-dimethylbenzimidazole -> Adenosylcobalamin + GMP + proton in the cytoplasm. Adenosylcobalamin 5-phosphate synthase (EC 3.1.3.73), no gene assigned. MetaNetX MNXR81563.
- 2 S-Adenosyl-L-methionine + Coproporphyrinogen III -> 2 Carbon dioxide + 2 5-Deoxyadenosine + 2 L-methionine + Protoporphyrinogen IX in the cytoplasm. Oxygen Independent coproporphyrinogen-III oxidase (EC 1.3.99.22), no gene assigned. MetaNetX MNXR1273.
- N1-(5-Phospho-alpha-D-ribosyl)-5,6-dimethylbenzimidazole + Water -> hydrogenphosphate + N1-(alpha-D-ribosyl)-5,6-dimethylbenzimidazole in the cytoplasm. alpha-ribazole 5-phosphate phosphatase (EC 3.1.3.-), no gene assigned. MetaNetX MNXR4671.
- 2 S-Adenosyl-L-methionine + Uroporphyrinogen III -> 2 S-Adenosyl-L-homocysteine + dihydrosirohydrochlorin + proton in the cytoplasm. uroporphyrinogen methyltransferase (EC 2.1.1.107), no gene assigned. MetaNetX MNXR5286.
- dihydrosirohydrochlorin + Nicotinamide adenine dinucleotide -> proton + Nicotinamide adenine dinucleotide - reduced + sirohydrochlorin in the cytoplasm. sirohydrochlorin dehydrogenase (NAD) (EC 1.3.1.76, 2.1.1.107), no gene assigned. MetaNetX MNXR69898.
- Fe2+ + sirohydrochlorin -> 3 proton + Siroheme in the cytoplasm. sirohydrochlorin ferrochelatase (EC 2.1.1.107, 1.3.1.76, 4.99.1.4), no gene assigned. MetaNetX MNXR69900.